Organism: Mus musculus (translated from human by orthology)
Evidence: text mining, prediction, high-throughput screens or automatic expansion of pathway diagrams; not curated as such by hand

Text-mined or predicted regulation:
1. Transcription factors without a cited paper, each regulates transcription of [this gene product]: Cebpa, E2f4, Egr1, Esr1, Ets1, Foxa1, Foxp1, Stat1, Tfap2c [PAZAR, DoRothEA confidence D]; Ctcf [ENCODE-proximal, HOCOMOCO, JASPAR, PAZAR, DoRothEA confidence C]; Ebf1, Nr3c1, Rad21 [ENCODE-proximal]; Elk1 [ReMap, DoRothEA confidence D]; Myb [RegNetwork, TRED, DoRothEA confidence D]

Target: Mrpl38
Identifier: Q8K2M0
Protein name: Large ribosomal subunit protein mL38